A KEGG organism pathway
Organism: Kangiella aquimarina (Prokaryotes > Bacteria > other Gammaproteobacteria > Kangiella)
Projected from a reference pathway through KEGG orthologs, so not all of it need apply to this organism.
Only part of this genome's gene assignments is listed here.

Reactions
O-1-Alk-1-enyl-2-acyl-sn-glycero-3-phosphoethanolamine => 1-(1-Alkenyl)-sn-glycero-3-phosphoethanolamine. O-1-Alk-1-enyl-2-acyl-sn-glycero-3-phosphoethanolamine + H2O <=> 1-(1-Alkenyl)-sn-glycero-3-phosphoethanolamine + Carboxylate (R07379, EC 3.1.1.4). Catalysed by phospholipase A1/A2: SR900_11685.
1-Radyl-2-acyl-sn-glycero-3-phosphocholine => 1-Organyl-2-lyso-sn-glycero-3-phosphocholine. 1-Radyl-2-acyl-sn-glycero-3-phosphocholine + H2O <=> 1-Organyl-2-lyso-sn-glycero-3-phosphocholine + Carboxylate (R07387, EC 3.1.1.4). Catalysed by phospholipase A1/A2: SR900_11685.

The pathway described above: Ether lipid metabolism - Kangiella aquimarina
KEGG pathway kam00565
Class: Metabolism > Lipid metabolism
